N-acetylneuraminate metabolism in Oreochromis aureus

Class: Amino-sugar metabolism. Proteins placed by automatic annotation (unreviewed entries).

Member: N-acylneuraminate cytidylyltransferase (EC 2.7.7.43). Genes: CMAS (A0A668SDA4)
  an N-acylneuraminate + CTP = a CMP-N-acyl-beta-neuraminate + diphosphate [RHEA:11344]
Member: CMP-N-acetylneuraminate monooxygenase (EC 1.14.18.2). Genes: LOC116331606 (A0A668U690), LOC116312123 (A0A668VTQ6)
  CMP-N-acetyl-beta-neuraminate + 2 Fe(II)-[cytochrome b5] + O2 + 2 H(+) = CMP-N-glycoloyl-beta-neuraminate + 2 Fe(III)-[cytochrome b5] + H2O [RHEA:16145]
